MapMan bin: Cytoskeleton organisation > microtubular network
Species: Zostera marina
Database: MapMan bin assignment (PLAZA 5.0)
Identifier: 20.1
Parent bin: Cytoskeleton organisation
Child terms with annotated genes: Cytoskeleton organisation > microtubular network > alpha-beta-Tubulin heterodimer (13); Cytoskeleton organisation > microtubular network > microtubule Tubulin heterodimer formation (24); Cytoskeleton organisation > microtubular network > Kinesin microtubule-based motor protein activities (41); Cytoskeleton organisation > microtubular network > microtubule dynamics (21)

Cytoskeleton organisation > microtubular network > alpha-beta-Tubulin heterodimer (13):
Zosma01g01200, Zosma01g05190, Zosma01g24140, Zosma01g28450, Zosma02g19540, Zosma03g02700, Zosma03g19730, Zosma03g24290, Zosma03g35230, Zosma04g23170, Zosma04g25250, Zosma05g05180, Zosma06g21770

Cytoskeleton organisation > microtubular network > microtubule Tubulin heterodimer formation (24):
- Zosma06g29730
- Zosma05g01350
- Zosma01g28200
- Zosma01g02920
- Zosma04g05460
- Zosma05g20890
- Zosma05g25430
- Zosma03g33640
- Zosma01g15990
- Zosma03g31290
- Zosma04g24480
- Zosma03g25760
- Zosma01g39990
- Zosma04g19690
- Zosma06g13320
- Zosma05g29650
- Zosma01g21190
- Zosma01g35750
- Zosma04g15340
- Zosma03g07440
- Zosma01g17620
- Zosma03g31280
- Zosma03g00330
- Zosma06g24630

Cytoskeleton organisation > microtubular network > Kinesin microtubule-based motor protein activities (41):
Zosma06g12160, Zosma03g15690, Zosma01g07230, Zosma04g25380, Zosma06g23030, Zosma01g00400, Zosma03g01980, Zosma04g25740, Zosma05g19320, Zosma04g21440, Zosma04g01300, Zosma01g24210, Zosma01g27880, Zosma02g25630, Zosma05g13400, Zosma05g30440, Zosma06g11070, Zosma05g31210, Zosma01g01580, Zosma03g03650, Zosma01g31310, Zosma03g32330, Zosma05g18470, Zosma02g02000, Zosma03g26210,
Zosma05g23310, Zosma06g00690, Zosma03g23300, Zosma04g15040, Zosma03g17300, Zosma06g05540, Zosma01g38080, Zosma05g02640, Zosma01g05740, Zosma05g18620, Zosma03g18100, Zosma01g31170, Zosma06g06620, Zosma04g20810, Zosma06g22530, Zosma03g06490

Cytoskeleton organisation > microtubular network > microtubule dynamics (21):
Zosma05g22760, Zosma06g27620, Zosma06g18640, Zosma04g02030, Zosma06g27340, Zosma05g08130, Zosma05g24130, Zosma02g21430, Zosma03g33480, Zosma06g23820, Zosma05g32540, Zosma05g08940, Zosma05g11660, Zosma05g33230, Zosma01g28870, Zosma04g19460, Zosma02g04940, Zosma01g06730, Zosma01g30740, Zosma05g06280, Zosma04g00570
